# External stimuli response > pathogen > pattern-triggered immunity (PTI) network > bacterial elicitor response

Organism: Lotus japonicus
Source: MapMan bin assignment (MapMan store resource 543)

External stimuli response > pathogen > pattern-triggered immunity (PTI) network > bacterial elicitor response > FLS2-BAK1 flagellin receptor complex (10):
- lotjagi5g1v0283100
- lotjagi6g1v0061100
- lotjagi1g1v0091000
- lotjagi3g1v0284000
- lotjagi4g1v0024900
- lotjagi1g1v0580100
- lotjagi6g1v0354800
- lotjagi3g1v0225500
- lotjagi2g1v0096200
- lotjagi2g1v0156900

External stimuli response > pathogen > pattern-triggered immunity (PTI) network > bacterial elicitor response > protein kinase (BSK1) (2):
lotjagi1g1v0002100, lotjagi1g1v0434500

External stimuli response > pathogen > pattern-triggered immunity (PTI) network > bacterial elicitor response > protein kinase (PCRK) (3):
lotjagi1g1v0689400, lotjagi2g1v0373700, lotjagi5g1v0080900

Identifier: 26.9.1.1
Parent bin: External stimuli response > pathogen > pattern-triggered immunity (PTI) network
Child terms with annotated genes: External stimuli response > pathogen > pattern-triggered immunity (PTI) network > bacterial elicitor response > FLS2-BAK1 flagellin receptor complex (10); External stimuli response > pathogen > pattern-triggered immunity (PTI) network > bacterial elicitor response > protein kinase (BSK1) (2); External stimuli response > pathogen > pattern-triggered immunity (PTI) network > bacterial elicitor response > protein kinase (PCRK) (3)
